Organism: Vidua macroura. Proteins placed by automatic annotation (unreviewed entries).

Member: medium-chain acyl-CoA dehydrogenase (EC 1.3.8.7). Genes: Acadm_1 (VIDMAC_R08192, A0A852EY58)
  hexanoyl-CoA + oxidized [electron-transfer flavoprotein] + H(+) = (2E)-hexenoyl-CoA + reduced [electron-transfer flavoprotein] [RHEA:43464]
  oxidized [electron-transfer flavoprotein] + hexadecanoyl-CoA + H(+) = (2E)-hexadecenoyl-CoA + reduced [electron-transfer flavoprotein] [RHEA:43448]
  tetradecanoyl-CoA + oxidized [electron-transfer flavoprotein] + H(+) = (2E)-tetradecenoyl-CoA + reduced [electron-transfer flavoprotein] [RHEA:47316]
  dodecanoyl-CoA + oxidized [electron-transfer flavoprotein] + H(+) = (2E)-dodecenoyl-CoA + reduced [electron-transfer flavoprotein] [RHEA:47296]
  a medium-chain 2,3-saturated fatty acyl-CoA + oxidized [electron-transfer flavoprotein] + H(+) = a medium-chain (2E)-enoyl-CoA + reduced [electron-transfer flavoprotein] [RHEA:14477]
  pentanoyl-CoA + oxidized [electron-transfer flavoprotein] + H(+) = (2E)-pentenoyl-CoA + reduced [electron-transfer flavoprotein] [RHEA:43456]
  decanoyl-CoA + oxidized [electron-transfer flavoprotein] + H(+) = (2E)-decenoyl-CoA + reduced [electron-transfer flavoprotein] [RHEA:48176]
  octanoyl-CoA + oxidized [electron-transfer flavoprotein] + H(+) = (2E)-octenoyl-CoA + reduced [electron-transfer flavoprotein] [RHEA:48180]
Member: long-chain-acyl-CoA dehydrogenase (EC 1.3.8.8). Genes: Acadl (VIDMAC_R09056, A0A852E188)
  hexanoyl-CoA + oxidized [electron-transfer flavoprotein] + H(+) = (2E)-hexenoyl-CoA + reduced [electron-transfer flavoprotein] [RHEA:43464]
  oxidized [electron-transfer flavoprotein] + hexadecanoyl-CoA + H(+) = (2E)-hexadecenoyl-CoA + reduced [electron-transfer flavoprotein] [RHEA:43448]
  tetradecanoyl-CoA + oxidized [electron-transfer flavoprotein] + H(+) = (2E)-tetradecenoyl-CoA + reduced [electron-transfer flavoprotein] [RHEA:47316]
  dodecanoyl-CoA + oxidized [electron-transfer flavoprotein] + H(+) = (2E)-dodecenoyl-CoA + reduced [electron-transfer flavoprotein] [RHEA:47296]
  decanoyl-CoA + oxidized [electron-transfer flavoprotein] + H(+) = (2E)-decenoyl-CoA + reduced [electron-transfer flavoprotein] [RHEA:48176]
  octanoyl-CoA + oxidized [electron-transfer flavoprotein] + H(+) = (2E)-octenoyl-CoA + reduced [electron-transfer flavoprotein] [RHEA:48180]
  a long-chain 2,3-saturated fatty acyl-CoA + oxidized [electron-transfer flavoprotein] + H(+) = a long-chain (2E)-enoyl-CoA + reduced [electron-transfer flavoprotein] [RHEA:17721]
  octadecanoyl-CoA + oxidized [electron-transfer flavoprotein] + H(+) = (2E)-octadecenoyl-CoA + reduced [electron-transfer flavoprotein] [RHEA:47240]
  eicosanoyl-CoA + oxidized [electron-transfer flavoprotein] + H(+) = (2E)-eicosenoyl-CoA + reduced [electron-transfer flavoprotein] [RHEA:47236]
  oxidized [electron-transfer flavoprotein] + (9Z)-octadecenoyl-CoA + H(+) = (2E,9Z)-octadecadienoyl-CoA + reduced [electron-transfer flavoprotein] [RHEA:47300]
  docosanoyl-CoA + oxidized [electron-transfer flavoprotein] + H(+) = (2E)-docosenoyl-CoA + reduced [electron-transfer flavoprotein] [RHEA:47228]
  (5Z)-tetradecenoyl-CoA + oxidized [electron-transfer flavoprotein] + H(+) = (2E,5Z)-tetradecadienoyl-CoA + reduced [electron-transfer flavoprotein] [RHEA:47448]
  tetracosanoyl-CoA + oxidized [electron-transfer flavoprotein] + H(+) = (2E)-tetracosenoyl-CoA + reduced [electron-transfer flavoprotein] [RHEA:47232]

Pathway: mitochondrial fatty acid beta-oxidation (lipid metabolism) in Vidua macroura.
